Peptidoglycan biosynthesis in Cerasicoccus arenae

Class: Cell wall biogenesis. Proteins placed by automatic annotation (unreviewed entries).

Member: D-alanine--D-alanine ligase (EC 6.3.2.4). Genes: ddl (GCM10007047_30750, A0A8J3DDP6)
  2 D-alanine + ATP = D-alanyl-D-alanine + ADP + phosphate + H(+) [RHEA:11224]
Member: UDP-N-acetylmuramate dehydrogenase (EC 1.3.1.98). Genes: murB (GCM10007047_30760, A0A8J3DEJ9)
  UDP-N-acetyl-alpha-D-muramate + NADP(+) = UDP-N-acetyl-3-O-(1-carboxyvinyl)-alpha-D-glucosamine + NADPH + H(+) [RHEA:12248]
Member: UDP-N-acetylmuramoyl-L-alanine--D-glutamate ligase (EC 6.3.2.9). Genes: murD (GCM10007047_30800, A0A8J3DEI5)
  UDP-N-acetyl-alpha-D-muramoyl-L-alanine + D-glutamate + ATP = UDP-N-acetyl-alpha-D-muramoyl-L-alanyl-D-glutamate + ADP + phosphate + H(+) [RHEA:16429]
Member: UDP-N-acetylglucosamine 1-carboxyvinyltransferase (EC 2.5.1.7). Genes: murA (GCM10007047_13850, A0A8J3DB14)
  phosphoenolpyruvate + UDP-N-acetyl-alpha-D-glucosamine = UDP-N-acetyl-3-O-(1-carboxyvinyl)-alpha-D-glucosamine + phosphate [RHEA:18681]
Member: UDP-N-acetylmuramoyl-L-alanyl-D-glutamate--2,6-diaminopimelate ligase (EC 6.3.2.13). Genes: murE (GCM10007047_30830, A0A8J3GER6)
  UDP-N-acetyl-alpha-D-muramoyl-L-alanyl-D-glutamate + meso-2,6-diaminopimelate + ATP = UDP-N-acetyl-alpha-D-muramoyl-L-alanyl-gamma-D-glutamyl-meso-2,6-diaminopimelate + ADP + phosphate + H(+) [RHEA:23676]
Member: phospho-N-acetylmuramoyl-pentapeptide-transferase (EC 2.7.8.13). Genes: mraY (GCM10007047_30810, A0A8J3DJP7)
  UDP-N-acetyl-alpha-D-muramoyl-L-alanyl-gamma-D-glutamyl-meso-2,6-diaminopimeloyl-D-alanyl-D-alanine + di-trans,octa-cis-undecaprenyl phosphate = di-trans,octa-cis-undecaprenyl diphospho-N-acetyl-alpha-D-muramoyl-L-alanyl-D-glutamyl-meso-2,6-diaminopimeloyl-D-alanyl-D-alanine + UMP [RHEA:28386]
Member: undecaprenyldiphospho-muramoylpentapeptide beta-N-acetylglucosaminyltransferase (EC 2.4.1.227). Genes: murG (GCM10007047_30770, A0A8J3DEV0)
  di-trans,octa-cis-undecaprenyl diphospho-N-acetyl-alpha-D-muramoyl-L-alanyl-D-glutamyl-meso-2,6-diaminopimeloyl-D-alanyl-D-alanine + UDP-N-acetyl-alpha-D-glucosamine = di-trans,octa-cis-undecaprenyl diphospho-[N-acetyl-alpha-D-glucosaminyl-(1->4)]-N-acetyl-alpha-D-muramoyl-L-alanyl-D-glutamyl-meso-2,6-diaminopimeloyl-D-alanyl-D-alanine + UDP + H(+) [RHEA:31227]
Other members. Genes: GCM10007047_04950 (A0A8J3D9E8)
